# Chromatin organisation > DNA methylation > cytosine methylation reader activities > methylation reader (MBD1-4/12)

Organism: Brassica rapa
Source: MapMan bin assignment (PLAZA 5.0)

Genes assigned to this bin (3):
- BraA09t40897Z
- BraA08t32962Z
- BraA04t15755Z

Identifier: 12.5.4.1
Parent bin: Chromatin organisation > DNA methylation > cytosine methylation reader activities
